Organism: Deinococcus hopiensis KR-140. Proteins placed by automatic annotation (unreviewed entries).

Sub-pathway: S-adenosyl-L-methionine from L-methionine
Step 1 of 1: methionine adenosyltransferase (EC 2.5.1.6). Genes: metK (SAMN00790413_00536, A0A1W1V8K3)
  L-methionine + ATP + H2O = S-adenosyl-L-methionine + phosphate + diphosphate [RHEA:21080]

Pathway: S-adenosyl-L-methionine biosynthesis (amino-acid biosynthesis) in Deinococcus hopiensis KR-140.
